Pathway: Pantothenate and CoA biosynthesis - Bacteriovorax stolpii
KEGG pathway bsto00770
Organism: Bacteriovorax stolpii (Prokaryotes > Bacteria > Bdellovibrionota > Bacteriovorax)
Derived from the reference map by orthology, which does not show that the pathway is active here.
Class: Metabolism > Metabolism of cofactors and vitamins

## Coenzyme A biosynthesis, pantothenate => CoA (module M00120, complete in this genome)
Step 1: Pantothenate => D-4'-Phosphopantothenate. ATP + Pantothenate <=> ADP + D-4'-Phosphopantothenate (R03018, EC 2.7.1.33). Catalysed by type III pantothenate kinase: C0V70_02990.
Step 2: D-4'-Phosphopantothenate => (R)-4'-Phosphopantothenoyl-L-cysteine. CTP + D-4'-Phosphopantothenate + L-Cysteine <=> CMP + Diphosphate + (R)-4'-Phosphopantothenoyl-L-cysteine (R04231, EC 6.3.2.5). Catalysed by phosphopantothenoylcysteine decarboxylase / phosphopantothenate---cysteine ligase: coaBC (C0V70_14975).
Step 3: (R)-4'-Phosphopantothenoyl-L-cysteine => Pantetheine 4'-phosphate. (R)-4'-Phosphopantothenoyl-L-cysteine <=> Pantetheine 4'-phosphate + CO2 (R03269, EC 4.1.1.36). Catalysed by phosphopantothenoylcysteine decarboxylase / phosphopantothenate---cysteine ligase: coaBC.
Step 4: Pantetheine 4'-phosphate <=> Dephospho-CoA. ATP + Pantetheine 4'-phosphate <=> Diphosphate + Dephospho-CoA (R03035, EC 2.7.7.3). Catalysed by pantetheine-phosphate adenylyltransferase: coaD (C0V70_02955).
Step 5: Dephospho-CoA => CoA. ATP + Dephospho-CoA <=> ADP + CoA (R00130, EC 2.7.1.24). Catalysed by dephospho-CoA kinase: coaE (C0V70_15185).

## Pantothenate biosynthesis, valine/L-aspartate => pantothenate (module M00119, partly present)
Step 1: L-Valine <=> 3-Methyl-2-oxobutanoic acid. L-Valine + 2-Oxoglutarate <=> 3-Methyl-2-oxobutanoic acid + L-Glutamate (R01214, EC 2.6.1.42). Catalysed by branched-chain amino acid aminotransferase: C0V70_07055, C0V70_12190.
Step 2: 3-Methyl-2-oxobutanoic acid => 2-Dehydropantoate. 5,10-Methylenetetrahydrofolate + 3-Methyl-2-oxobutanoic acid + H2O <=> Tetrahydrofolate + 2-Dehydropantoate (R01226, EC 2.1.2.11). Catalysed by 3-methyl-2-oxobutanoate hydroxymethyltransferase: panB (C0V70_02995).
Step 3: 2-Dehydropantoate <=> (R)-Pantoate. Reaction R02472. No gene is listed for this step.
Step 4: New starting compound: L-Aspartate => beta-Alanine. L-Aspartate <=> beta-Alanine + CO2 (R00489, EC 4.1.1.11). Catalysed by aspartate 1-decarboxylase: C0V70_10195.
Step 5: (R)-Pantoate + beta-Alanine => Pantothenate. ATP + (R)-Pantoate + beta-Alanine <=> AMP + Diphosphate + Pantothenate (R02473, EC 6.3.2.1). Catalysed by pantoate--beta-alanine ligase: C0V70_14980.

## Further reactions
3-Aminopropanal => beta-Alanine. 3-Aminopropanal + NAD+ + H2O <=> beta-Alanine + NADH + H+ (R00904, EC 1.2.1.3). Catalysed by aldehyde dehydrogenase (NAD+): C0V70_05530.
Pantetheine 4'-phosphate <=> Dephospho-CoA. Dephospho-CoA + H2O <=> Pantetheine 4'-phosphate + AMP (R03036, EC 3.6.1.9). Catalysed by nucleoside triphosphate diphosphatase: C0V70_15180.
CoA + Apo-[acyl-carrier protein] => Acyl-carrier protein + Adenosine 3',5'-bisphosphate. CoA + Apo-[acyl-carrier protein] <=> Adenosine 3',5'-bisphosphate + Acyl-carrier protein (R01625, EC 2.7.8.7). Catalysed by enterobactin synthetase component D / holo-[acyl-carrier protein] synthase: C0V70_13900.
(S)-2-Acetolactate => (R)-2,3-Dihydroxy-3-methylbutanoate. (R)-2,3-Dihydroxy-3-methylbutanoate + NADP+ <=> (S)-2-Acetolactate + NADPH + H+ (R04439, EC 1.1.1.86). Catalysed by ketol-acid reductoisomerase: C0V70_03000.
Pantetheine => Pantetheine 4'-phosphate. ATP + Pantetheine <=> ADP + Pantetheine 4'-phosphate (R02971, EC 2.7.1.33). Catalysed by type III pantothenate kinase: C0V70_02990.
N-((R)-Pantothenoyl)-L-cysteine => (R)-4'-Phosphopantothenoyl-L-cysteine. ATP + N-((R)-Pantothenoyl)-L-cysteine <=> ADP + (R)-4'-Phosphopantothenoyl-L-cysteine (R04391, EC 2.7.1.33). Catalysed by type III pantothenate kinase: C0V70_02990.

## Modules complete in this genome
Coenzyme A biosynthesis, pantothenate => CoA (M00120)
